Organism: Salegentibacter salinarum. Proteins placed by automatic annotation (unreviewed entries).

Sub-pathway: D-alanine from L-alanine
Step 1 of 1: alanine racemase (EC 5.1.1.1). Genes: APR41_00860 (A0A2N0U3J8)
  L-alanine = D-alanine [RHEA:20249]

Pathway: D-alanine biosynthesis (amino-acid biosynthesis) in Salegentibacter salinarum.
